L-serine biosynthesis in Colobus angolensis palliatus

Class: Amino-acid biosynthesis. Proteins placed by automatic annotation (unreviewed entries).

Sub-pathway: L-serine from 3-phospho-D-glycerate
Step 1 of 3: phosphoglycerate dehydrogenase (EC 1.1.1.95); 2-oxoglutarate reductase (EC 1.1.1.399); (S)-malate dehydrogenase (NAD(+), oxaloacetate-forming) (EC 1.1.1.37). Genes: ENSCANG00000041914.1 (A0A2K5K670)
  (2R)-3-phosphoglycerate + NAD(+) = 3-phosphooxypyruvate + NADH + H(+) [RHEA:12641]
  (R)-2-hydroxyglutarate + NAD(+) = 2-oxoglutarate + NADH + H(+) [RHEA:49612]
  (S)-malate + NAD(+) = oxaloacetate + NADH + H(+) [RHEA:21432]
Step 2 of 3: phosphoserine transaminase (EC 2.6.1.52). Genes: ENSCANG00000012335.1 (A0A2K5HGF5), ENSCANG00000027755.1 (A0A2K5HWA6), ENSCANG00000032344.1 (A0A2K5IM78), ENSCANG00000033863.1 (A0A2K5IWM2)
  O-phospho-L-serine + 2-oxoglutarate = 3-phosphooxypyruvate + L-glutamate [RHEA:14329]
Step 3 of 3: phosphoserine phosphatase (EC 3.1.3.3). Genes: ENSCANG00000035225.1 (A0A2K5J3Y4)
  O-phospho-D-serine + H2O = D-serine + phosphate [RHEA:24873]
  O-phospho-L-serine + H2O = L-serine + phosphate [RHEA:21208]
